Pathway: Biotin metabolism - Shewanella japonica
KEGG pathway sja00780
Organism: Shewanella japonica (Prokaryotes > Bacteria > other Gammaproteobacteria > Shewanella)
Projected from a reference pathway through KEGG orthologs, so not all of it need apply to this organism.
Class: Metabolism > Metabolism of cofactors and vitamins

[Biotin biosynthesis, pimeloyl-ACP/CoA => biotin (module M00123, complete in this genome)]
Step 1: Pimeloyl-[acyl-carrier protein] => 8-Amino-7-oxononanoate. Pimeloyl-[acyl-carrier protein] + L-Alanine <=> 8-Amino-7-oxononanoate + Acyl-carrier protein + CO2 (R10124, EC 2.3.1.47). Catalysed by 8-amino-7-oxononanoate synthase: SJ2017_1681.
Step 2: New starting compound: Pimeloyl-CoA => 8-Amino-7-oxononanoate. Pimeloyl-CoA + L-Alanine <=> 8-Amino-7-oxononanoate + CoA + CO2 (R03210, EC 2.3.1.47). Catalysed by 8-amino-7-oxononanoate synthase: SJ2017_1681.
Step 3: 8-Amino-7-oxononanoate => 7,8-Diaminononanoate. S-Adenosyl-L-methionine + 8-Amino-7-oxononanoate <=> S-Adenosyl-4-methylthio-2-oxobutanoate + 7,8-Diaminononanoate (R03231, EC 2.6.1.62). Catalysed by adenosylmethionine---8-amino-7-oxononanoate aminotransferase: SJ2017_1679.
Step 4: 7,8-Diaminononanoate => Dethiobiotin. ATP + 7,8-Diaminononanoate + CO2 <=> ADP + Orthophosphate + Dethiobiotin (R03182, EC 6.3.3.3). Catalysed by dethiobiotin synthetase: SJ2017_1683.
Step 5: Dethiobiotin => Biotin. Dethiobiotin + Sulfur donor + 2 S-Adenosyl-L-methionine + 2 e- + 2 H+ <=> Biotin + 2 L-Methionine + 2 5'-Deoxyadenosine (R01078, EC 2.8.1.6). Catalysed by biotin synthase: SJ2017_1680.

[Pimeloyl-ACP biosynthesis, BioC-BioH pathway, malonyl-ACP => pimeloyl-ACP (module M00572, partly present)]
Step 1: Malonyl-[acyl-carrier protein] => Malonyl-[acp] methyl ester. S-Adenosyl-L-methionine + Malonyl-[acyl-carrier protein] <=> S-Adenosyl-L-homocysteine + Malonyl-[acp] methyl ester (R09543, EC 2.1.1.197). Catalysed by malonyl-CoA O-methyltransferase: SJ2017_1682.
Step 2: Malonyl-[acp] methyl ester => 3-Ketoglutaryl-[acp] methyl ester. Malonyl-[acp] methyl ester + Malonyl-[acyl-carrier protein] <=> 3-Ketoglutaryl-[acp] methyl ester + CO2 + Acyl-carrier protein (R10115, EC 2.3.1.179, 2.3.1.41). Catalysed by 3-oxoacyl-[acyl-carrier-protein] synthase I: SJ2017_0321, SJ2017_2759; 3-oxoacyl-[acyl-carrier-protein] synthase II: SJ2017_0318, SJ2017_1754.
Step 3: 3-Ketoglutaryl-[acp] methyl ester => 3-Hydroxyglutaryl-[acp] methyl ester. 3-Ketoglutaryl-[acp] methyl ester + NADPH + H+ <=> 3-Hydroxyglutaryl-[acp] methyl ester + NADP+ (R10116, EC 1.1.1.100). Catalysed by 3-oxoacyl-[acyl-carrier protein] reductase: SJ2017_0319, SJ2017_1487, SJ2017_1752.
Step 4: 3-Hydroxyglutaryl-[acp] methyl ester => Enoylglutaryl-[acp] methyl ester. 3-Hydroxyglutaryl-[acp] methyl ester <=> Enoylglutaryl-[acp] methyl ester + H2O (R10117, EC 4.2.1.59). Catalysed by 3-hydroxyacyl-[acyl-carrier-protein] dehydratase: SJ2017_1412.
Step 5: Enoylglutaryl-[acp] methyl ester => Glutaryl-[acp] methyl ester. Reaction R10118. No gene is listed for this step.
Step 6: Glutaryl-[acp] methyl ester => 3-Ketopimeloyl-[acp] methyl ester. Glutaryl-[acp] methyl ester + Malonyl-[acyl-carrier protein] <=> 3-Ketopimeloyl-[acp] methyl ester + CO2 + Acyl-carrier protein (R10119, EC 2.3.1.179, 2.3.1.41). Catalysed by 3-oxoacyl-[acyl-carrier-protein] synthase I: SJ2017_0321, SJ2017_2759; 3-oxoacyl-[acyl-carrier-protein] synthase II: SJ2017_0318, SJ2017_1754.
Step 7: 3-Ketopimeloyl-[acp] methyl ester => 3-Hydroxypimeloyl-[acp] methyl ester. 3-Ketopimeloyl-[acp] methyl ester + NADPH + H+ <=> 3-Hydroxypimeloyl-[acp] methyl ester + NADP+ (R10120, EC 1.1.1.100). Catalysed by 3-oxoacyl-[acyl-carrier protein] reductase: SJ2017_0319, SJ2017_1487, SJ2017_1752.
Step 8: 3-Hydroxypimeloyl-[acp] methyl ester => Enoylpimeloyl-[acp] methyl ester. 3-Hydroxypimeloyl-[acp] methyl ester <=> Enoylpimeloyl-[acp] methyl ester + H2O (R10121, EC 4.2.1.59). Catalysed by 3-hydroxyacyl-[acyl-carrier-protein] dehydratase: SJ2017_1412.
Step 9: Enoylpimeloyl-[acp] methyl ester => Pimeloyl-[acyl-carrier protein] methyl ester. Reaction R10122. No gene is listed for this step.
Step 10: Pimeloyl-[acyl-carrier protein] methyl ester => Pimeloyl-[acyl-carrier protein]. Pimeloyl-[acyl-carrier protein] methyl ester + H2O <=> Pimeloyl-[acyl-carrier protein] + Methanol (R09725, EC 3.1.1.85). Catalysed by pimeloyl-[acyl-carrier protein] methyl ester esterase: SJ2017_0169.

[Further reactions]
  8-Amino-7-(carboxyamino)nonanoate => Dethiobiotin. 8-Amino-7-(carboxyamino)nonanoate + ATP <=> Dethiobiotin + ADP + Orthophosphate (R12934, EC 6.3.3.3). Catalysed by dethiobiotin synthetase: SJ2017_1683.
  Biotin => Biotinyl-5'-AMP. ATP + Biotin <=> Diphosphate + Biotinyl-5'-AMP (R01074, EC 6.3.4.15). Catalysed by BirA family transcriptional regulator, biotin operon repressor / biotin---[acetyl-CoA-carboxylase] ligase: SJ2017_4013.
  Biotinyl-5'-AMP => Holo-[carboxylase]. Biotinyl-5'-AMP + Apo-[carboxylase] <=> AMP + Holo-[carboxylase] (R05145, EC 6.3.4.15). Catalysed by BirA family transcriptional regulator, biotin operon repressor / biotin---[acetyl-CoA-carboxylase] ligase: SJ2017_4013.

[Modules complete in this genome]
  Biotin biosynthesis, pimeloyl-ACP/CoA => biotin (M00123)
